Sesquiterpenoid and triterpenoid biosynthesis in Kluyveromyces lactis
Subsystem of Kluyveromyces_lactis (Yeast-Species-GEMs, models), a genome-scale metabolic model of Kluyveromyces lactis. It holds 3 reactions and 2 genes.

1. squalene epoxidase (NAD) (r_1010), EC 1.14.14.17
   H+ + NADH + oxygen + squalene → (S)-2,3-epoxysqualene + H2O + NAD  (endoplasmic reticulum)
   Genes: ERG1

2. squalene epoxidase (NADP) (r_1011), EC 1.14.14.17
   H+ + NADPH + oxygen + squalene → (S)-2,3-epoxysqualene + H2O + NADP(+)  (endoplasmic reticulum)
   Genes: ERG1

3. squalene synthase (r_1012), EC 2.5.1.21
   2 farnesyl diphosphate + H+ + NADPH → 2 diphosphate + NADP(+) + squalene  (cytoplasm)
   Genes: ERG9